Cysteine and methionine metabolism in Klebsiella huaxiensis
Subsystem of 2153354.10 (emmamglass/ProbioticsAndWomensHealth), a genome-scale metabolic model of Klebsiella huaxiensis. It holds 41 reactions and 58 genes.
The model file names no subsystems; reactions are grouped by the subsystem or pathway that their identifiers have in BiGG, VMH, KEGG or MetaCyc, so a group may be only a fragment of its pathway.
Identifiers like klw:DA718_13845 are KEGG genes, often of other species, which seem to stand in for this genome's matching genes.

reaction | equation | compartment | EC | gene rule | PMID
rxn02228_c: 3-Mercaptolactate:NAD+ oxidoreductase | 3-Mercaptolactate + NAD <=> Mercaptopyruvate + NADH + H+ | cytosol | 1.1.1.27 | klw:DA718_13845 or bpar:BN117_4125 | -
rxn02229_c: 3-Mercaptopyruvate:cyanide sulfurtransferase | Sulfite + Mercaptopyruvate <=> Pyruvate + H2S2O3 | cytosol | 2.8.1.2 | klw:DA718_07475 or ipo:Ilyop_2771 or afri:E3E15_07200 | -
rxn01735_c: L-Cystine L-Cysteine-Lyase (Deaminating) | L-Cystine + H2O <=> Thiocysteine + NH3 + Pyruvate | cytosol | 4.4.1.1, 4.4.1.8 | klw:DA718_04315 or klw:DA718_13150 or klw:DA718_24845 or klw:DA718_18075 or pym:AK972_3211 or klw:DA718_04240 or klw:DA718_12445 | -
rxn02246_c: O3-Acetyl-L-serine acetate-lyase (adding hydrogen sulfide) | H2S2O3 + O-Acetyl-L-serine <=> S-sulfocysteine + Acetate + H+ | cytosol | 2.5.1.47, 2.5.1.48 | klw:DA718_07880 | -
rxn06078_c: O-Acetyl-L-Homoserine Acetate-Lyase (L-Homocysteine Forming) | H2S2O3 + O-Acetyl-L-homoserine + trdrd <=> Acetate + H+ + Sulfite + Homocysteine + trdox | cytosol | - | - | -
rxn35284_c: 5-Methyltetrahydropteroyltriglutamate---Homocysteine S-Methyltransferase | Homocysteine + 5-Methyltetrahydropteroyltri-L-glutamate => L-Methionine + Tetrahydropteroyltri-L-glutamate | cytosol | 2.1.1.14 | klw:DA718_13725 or klw:DA718_28220 or klw:DA718_15415 | -
rxn32249_c: 2-keto-4-methylthiobutyrate transamination | 4-methylthio 2-oxobutyrate + L-Glutamate <=> 2-Oxoglutarate + L-Methionine | cytosol | 2.6.1.5, 2.6.1.57 | klw:DA718_27465 | -
rxn33740_c: L-Cysteate:2-oxoglutarate aminotransferase | L-Cysteate + 2-Oxoglutarate <=> 3-Sulfopyruvate + L-Glutamate | cytosol | 2.6.1.1 | klw:DA718_18475 or klw:DA718_09560 | -
rxn33295_c: 3-Sulfino-L-Alanine:2-Oxoglutarate Aminotransferase | 3-Sulfinoalanine + 2-Oxoglutarate <=> 3-Sulfinopyruvate + L-Glutamate | cytosol | 2.6.1.1 | klw:DA718_18475 or klw:DA718_09560 | -
rxn34671_c: CGT | L-Glutamate + Mercaptopyruvate <=> 2-Oxoglutarate + L-Cysteine | cytosol | 2.6.1.1, 2.6.1.3 | klw:DA718_18475 or klw:DA718_09560 | -
rxn33352_c: L-Cysteine Hydrogen-Sulfide-Lyase (Deaminating; Pyruvate-Forming) | H2O + L-Cysteine => NH3 + Pyruvate + H+ + H2S | cytosol | 4.1.99.1, 4.4.1.1, 4.4.1.28 | klw:DA718_04315 or klw:DA718_13150 or klw:DA718_24845 or klw:DA718_18075 or pym:AK972_3211 or klw:DA718_04240 or mja:MJ_1025 or klw:DA718_12445 | -
rxn32343_c: Cysteine Synthase | H2S + O-Acetyl-L-serine => Acetate + L-Cysteine | cytosol | 2.5.1.47, 2.5.1.65 | klw:DA718_07935 or chel:AL346_18105 or klw:DA718_22075 or pfla:Pflav_073950 | -
rxn33298_c: O-Acetyl-L-Homoserine Succinate-Lyase (Adding Cysteine) | L-Cysteine + O-Acetyl-L-homoserine => Acetate + H+ + Cystathionine | cytosol | 2.5.1.48 | klw:DA718_28815 | -
rxn28045_c: O-Succinylhomoserine (Thiol)-Lyase | L-Cysteine + O-Succinyl-L-homoserine => Succinate + H+ + (2R)-2-azaniumyl-4-{[(2R)-2-azaniumyl-2-carboxylatoethyl]sulfanyl}butanoate | cytosol | 2.5.1.48, 4.2.99.9 | klw:DA718_28815 | -
rxn30634_c: Beta-cystathionase | (2R)-2-azaniumyl-4-{[(2R)-2-azaniumyl-2-carboxylatoethyl]sulfanyl}butanoate + H2O => NH3 + Pyruvate + Homocysteine | cytosol | 4.4.1.8 | klw:DA718_13150 or klw:DA718_24845 or klw:DA718_18075 or pym:AK972_3211 or klw:DA718_04240 | -
rxn00452_c: S-Adenosyl-L-methionine:L-homocysteine S-methyltransferase | S-Adenosyl-L-methionine + Homocysteine => S-Adenosyl-homocysteine + L-Methionine + H+ | cytosol | 2.1.1.10 | klw:DA718_22620 | -
rxn35283_c: DNA (cytosine-5-)-methyltransferase | DNA cytosine + S-Adenosyl-L-methionine <=> DNA 5-methylcytosine + S-Adenosyl-homocysteine + H+ | cytosol | 2.1.1.37 | amij:EQM06_00700 or dsw:QR90_05065 or klw:DA718_10615 or echg:FY206_05140 or gle:CJD39_08640 | -
rxn00143_c: S-Adenosyl-L-homocysteine homocysteinylribohydrolase | H2O + S-Adenosyl-homocysteine <=> S-Ribosylhomocysteine + Adenine | cytosol | 3.2.2.9 | klw:DA718_23335 | -
rxn01022_c: S-Methyl-5'-Thioadenosine:Phosphate S-Methyl-5-Thio-Alpha-D-Ribosyl-Transferase | Adenine + methylthioribose-1-phosphate => 5-Methylthioadenosine + Phosphate | cytosol | 2.4.2.28 | thef:E1B22_09150 | -
rxn30734_c: 5'-methylthioadenosine nucleosidase | H2O + 5-Methylthioadenosine <=> Adenine + 5-Methylthio-D-ribose | cytosol | 3.2.2.16, 3.2.2.9 | klw:DA718_23335 | -
rxn02894_c: ATP:S5-methyl-5-thio-D-ribose 1-phosphotransferase | 5-Methylthio-D-ribose + ATP => ADP + H+ + methylthioribose-1-phosphate | cytosol | 2.7.1.100 | klw:DA718_20345 | -
rxn03057_c: 5-Methylthio-5-deoxy-D-ribose-1-phosphate ketol-isomerase | methylthioribose-1-phosphate <=> methylthioribulose-1-phosphate | cytosol | 5.3.1.23 | sali:L593_07800 or klw:DA718_20340 | -
rxn05104_c: S-Methyl-5-thio-D-ribulose-1-phosphate hydro-lyase | methylthioribulose-1-phosphate => 2,3-diketo5-methylthio-1-phosphopentane + H2O | cytosol | 4.2.1.109 | klw:DA718_20270 | -
rxn05107_c: 5-(Methylthio)-2,3-Dioxopentyl-Phosphate Phosphohydrolase (Isomerizing) | 2,3-diketo5-methylthio-1-phosphopentane + H2O => 1,2-dihydroxy-3-keto-5-methylthiopentene + Phosphate | cytosol | 3.1.3.77 | klw:DA718_20220 | -
rxn32462_c: 1,2-Dihydroxy-5-(Methylthio)Pent-1-En-3-One:Oxygen Oxidoreductase | O2 + 1,2-dihydroxy-3-keto-5-methylthiopentene => Formate + 2 H+ + 4-methylthio 2-oxobutyrate | cytosol | 1.13.11.54 | klw:DA718_20225 | -
rxn28988_c: Putrescine Aminopropyltransferase | Putrescine + S-Adenosylmethioninamine <=> H+ + 5-Methylthioadenosine + Spermidine | cytosol | 2.5.1.16 | klw:DA718_23595 | -
rxn34576_c: S-Adenosylmethioninamine:Spermidine 3-Aminopropyltransferase | Spermine + H+ + 5-Methylthioadenosine <=> Spermidine + S-Adenosylmethioninamine | cytosol | 2.5.1.16, 2.5.1.22 | klw:DA718_23595 | -
rxn14169_c: S-(5-deoxy-D-ribos-5-yl)-L-homocysteine homocysteine-lyase[(4S)-4,5-dihydroxypentan-2,3-dione-forming] | S-Ribosylhomocysteine => N-(3-Oxododecanoyl)homoserine lactone + Homocysteine | cytosol | 4.4.1.21 | klw:DA718_06550 | -
rxn35345_c: 5-Methyltetrahydrofolate:L-homocysteine S-methyltransferase | 5-Methyltetrahydrofolate + Homocysteine <=> L-Methionine + Tetrahydrofolate | cytosol | 2.1.1.13 | daa:AKL17_2636 or klw:DA718_27700 | -
rxn06077_c: L-methionine:oxidized-thioredoxin S-oxidoreductase | H2O + L-Methionine + trdox <=> L-Methionine S-oxide + trdrd | cytosol | 1.8.4.13, 1.8.4.14 | klw:DA718_11135 | -
rxn28979_c: Methionine Adenosyltransferase | H2O + ATP + L-Methionine => Phosphate + PPi + S-Adenosyl-L-methionine + H+ | cytosol | 2.5.1.6 | klw:DA718_04475 | -
rxn32132_c: Adenosylmethionine Decarboxylase | S-Adenosyl-L-methionine + H+ => S-Adenosylmethioninamine + CO2 | cytosol | 4.1.1.50 | klw:DA718_23600 | -
rxn33400_c: ADENOSYLHOMOCYSTEINASE-RXN | H2O + S-Adenosyl-homocysteine <=> Homocysteine + Adenosine | cytosol | 3.3.1.1 | klw:DA718_09980 | -
rxn35281_c: O-Acetyl-L-Homoserine:Hydrogen Sulfide S-(3-Amino-3-Carboxypropyl)Transferase | H2S + O-Acetyl-L-homoserine => Acetate + Homocysteine | cytosol | 2.5.1.49, 4.2.99.10 | mgy:MGMSRv2__0393 | -
rxn04934_c: (R)-2-hydroxyacid:NAD+ oxidoreductase | (2R)-3-Sulfolactate + NAD <=> NADH + H+ + 3-Sulfopyruvate | cytosol | 1.1.1.272, 1.1.1.337 | klw:DA718_02915 | -
rxn32748_c: D-Cysteine Desulfhydrase | D-Cysteine + H2O => NH3 + Pyruvate + H+ + H2S | cytosol | 4.4.1.15 | klw:DA718_10750 or klw:DA718_12460 | -
rxn33981_c: Homoserine O-Succinyltransferase | Succinyl-CoA + L-Homoserine => O-Succinyl-L-homoserine + CoA | cytosol | 2.3.1.46 | klw:DA718_27730 | -
rxn27994_c: METBALT-RXN | H2O + O-Succinyl-L-homoserine => NH3 + Succinate + H+ + 2-Oxobutyrate | cytosol | 2.5.1.48, 4.3.1.- | klw:DA718_28815 | -
rxn01303_c: Acetyl-CoA:L-homoserine O-acetyltransferase | Acetyl-CoA + L-Homoserine => O-Acetyl-L-homoserine + CoA | cytosol | 2.3.1.31 | klw:DA718_27730 | -
rxn27109_c: Serine Acetyltransferase | Acetyl-CoA + L-Serine <=> CoA + O-Acetyl-L-serine | cytosol | 2.3.1.30 | mbas:ALGA_4344 or kox:KOX_05805 or bsym:CIT39_05030 | -
rxn00426_c: L-Serine hydro-lyase (deaminating) | L-Serine <=> Dehydroalanine + H2O | cytosol | 4.3.1.17 | klw:DA718_11240 or klw:DA718_05700 or klw:DA718_05310 | -